MapMan bin: Phytohormone action > strigolactone > biosynthesis
Species: Malus domestica
Database: MapMan bin assignment (PLAZA 5.0)
Identifier: 11.9.1
Parent bin: Phytohormone action > strigolactone
Child terms with annotated genes: Phytohormone action > strigolactone > biosynthesis > carotenoid isomerase (DWARF27) (2); Phytohormone action > strigolactone > biosynthesis > carotenoid cleavage dioxygenase (CCD7) (1); Phytohormone action > strigolactone > biosynthesis > carotenoid cleavage dioxygenase (CCD8) (2); Phytohormone action > strigolactone > biosynthesis > monooxygenase (MAX1) (4); Phytohormone action > strigolactone > biosynthesis > oxidoreductase (LBO) (2)

Phytohormone action > strigolactone > biosynthesis > carotenoid isomerase (DWARF27) (2):
- MD03G1256200
- MD11G1277000

Phytohormone action > strigolactone > biosynthesis > carotenoid cleavage dioxygenase (CCD7) (1):
- MD07G1110600

Phytohormone action > strigolactone > biosynthesis > carotenoid cleavage dioxygenase (CCD8) (2):
MD08G1113800, MD15G1093500

Phytohormone action > strigolactone > biosynthesis > monooxygenase (MAX1) (4):
MD15G1057500, MD02G1142400, MD08G1064200, MD15G1057600

Phytohormone action > strigolactone > biosynthesis > oxidoreductase (LBO) (2):
- MD13G1170400
- MD16G1172000
